Coenzyme metabolism > coenzyme A biosynthesis > pantothenate kinase
Chenopodium quinoa, MapMan bin assignment (PLAZA 5.0)

Identifier: 7.4.2
Parent bin: Coenzyme metabolism > coenzyme A biosynthesis

Genes assigned to this bin (4):
AUR62030956, AUR62014055, LOC110708765, LOC110700386
